GMP biosynthesis in Streptomyces morookaense

Class: Purine metabolism. Proteins placed by automatic annotation (unreviewed entries).

Sub-pathway: GMP from XMP (L-Gln route)
Step 1 of 1: GMP synthase (glutamine-hydrolyzing) (EC 6.3.5.2). Genes: guaA (HG542_05870, A0A7Y7B1L5)
  XMP + L-glutamine + ATP + H2O = GMP + L-glutamate + AMP + diphosphate + 2 H(+) [RHEA:11680]
